Alpha-ribazole biosynthesis in Pontibacter diazotrophicus

Class: Nucleoside biosynthesis. Proteins placed by automatic annotation (unreviewed entries).

Sub-pathway: alpha-ribazole from 5,6-dimethylbenzimidazole
Step 1 of 2: nicotinate-nucleotide--dimethylbenzimidazole phosphoribosyltransferase (EC 2.4.2.21). Genes: cobT (DXT99_24965, A0A3D8L1R2)
  5,6-dimethylbenzimidazole + nicotinate beta-D-ribonucleotide = alpha-ribazole 5'-phosphate + nicotinate + H(+) [RHEA:11196]
